L-proline degradation into L-glutamate in Chryseobacterium shigense

Class: Amino-acid degradation. Proteins placed by automatic annotation (unreviewed entries).

Sub-pathway: L-glutamate from L-proline
Step 2 of 2: L-glutamate gamma-semialdehyde dehydrogenase (EC 1.2.1.88). Genes: SAMN05421639_101997 (A0A1N7I0W5), HNP36_001678 (A0A841NIH5)
  L-glutamate 5-semialdehyde + NAD(+) + H2O = L-glutamate + NADH + 2 H(+) [RHEA:30235]
